Organism: Silvibacterium dinghuense. Proteins placed by automatic annotation (unreviewed entries).

Member: beta-ketoacyl-[acyl-carrier-protein] synthase III (EC 2.3.1.180). Genes: fabH (ESZ00_15415, A0A4Q1SBR3)
  malonyl-[ACP] + acetyl-CoA + H(+) = 3-oxobutanoyl-[ACP] + CO2 + CoA [RHEA:12080]
Member: 3-oxoacyl-[acyl-carrier-protein] reductase (EC 1.1.1.100). Genes: fabG (ESZ00_03130, A0A4Q1SHW4)
  a (3R)-hydroxyacyl-[ACP] + NADP(+) = a 3-oxoacyl-[ACP] + NADPH + H(+) [RHEA:17397]
Member: beta-ketoacyl-[acyl-carrier-protein] synthase I (EC 2.3.1.41); beta-ketoacyl-[acyl-carrier-protein] synthase II (EC 2.3.1.179). Genes: fabF (ESZ00_05880, A0A4Q1SJ26)
  a fatty acyl-[ACP] + malonyl-[ACP] + H(+) = a 3-oxoacyl-[ACP] + holo-[ACP] + CO2 [RHEA:22836]
  (9Z)-hexadecenoyl-[ACP] + malonyl-[ACP] + H(+) = 3-oxo-(11Z)-octadecenoyl-[ACP] + holo-[ACP] + CO2 [RHEA:55040]
Other members. Genes: acpP (ESZ00_05875, A0A4Q1SIJ2), accB (ESZ00_10525, A0A4V1NVA1)

Pathway: fatty acid biosynthesis (lipid metabolism) in Silvibacterium dinghuense.
